A KEGG organism pathway
Organism: Ricinus communis (castor bean) (Eukaryotes > Plants > Eudicots > Spurge family)
The steps and any description are KEGG's general ones. This genome's genes are matched to them by orthology.

Genes:
* 107261143: polyubiquitin [K08770]
* 107261207: polyubiquitin [K08770]
* 107262154: polyubiquitin [K08770]
* 8258128: anaphase-promoting complex subunit 8 isoform X1 [K03355]
* 8258392: protein FIZZY-RELATED 3 [K03364]
* 8258696: ubiquitin-conjugating enzyme E2 7 isoform X2 [K10575; EC 2.3.2.23]
* 8258802: ubiquitin-conjugating enzyme E2 32 [K10578; EC 2.3.2.23]
* 8258830: putative ubiquitin-conjugating enzyme E2 38 [K10581; EC 2.3.2.24]
* 8258831: putative ubiquitin-conjugating enzyme E2 38 [K10581; EC 2.3.2.24]
* 8259356: RING-box protein 1a [K03868; EC 2.3.2.32]
* 8259804: cell division cycle 20.2, cofactor of APC complex [K03363]
* 8260314: SKP1-like protein 14 [K03094]
* 8260615: cullin-3A [K03869]
* 8260973: E3 ubiquitin-protein ligase SINAT2 [K04506; EC 2.3.2.27]
* 8260989: SUMO-conjugating enzyme SCE1 [K10577]
* 8261305: E3 ubiquitin-protein ligase UPL6 isoform X1 [K10589; EC 2.3.2.26]
* 8261447: SKP1-like protein 1 [K03094]
* 8261902: ubiquitin-conjugating enzyme E2-23 kDa [K10576; EC 2.3.2.23]
* 8262059: putative ubiquitin-conjugating enzyme E2 38 isoform X1 [K10581; EC 2.3.2.24]
* 8262395: E3 ubiquitin-protein ligase MIEL1 [K10144; EC 2.3.2.27]
* 8262405: anaphase-promoting complex subunit 7 [K03354]
* 8262419: cullin-1 [K03347]
* 8262656: light-mediated development protein DET1 isoform X1 [K10571]
* 8262718: ubiquitin-conjugating enzyme E2 30 isoform X1 [K06689; EC 2.3.2.23]
* 8263100: ubiquitin-activating enzyme E1 1 [K03178; EC 6.2.1.45]
* 8263164: ubiquitin-60S ribosomal protein L40 [K02927]
* 8263197: ubiquitin-60S ribosomal protein L40 [K02927]
* 8263515: E3 ubiquitin-protein ligase SINAT3 [K04506; EC 2.3.2.27]
* 8263517: E3 ubiquitin-protein ligase SINAT3 [K04506; EC 2.3.2.27]
* 8263730: WD repeat-containing protein RUP2 [K10143; EC 2.3.2.27]
* 8263918: E3 ubiquitin-protein ligase UPL3 [K10590; EC 2.3.2.26]
* 8264103: cullin-4 isoform X1 [K10609]
* 8264183: NEDD8-conjugating enzyme Ubc12 [K10579; EC 2.3.2.34]
* 8265297: WD repeat-containing protein ATCSA-1 isoform X1 [K10570]
* 8265369: anaphase-promoting complex subunit 1 isoform X1 [K03348]
* 8265736: pre-mRNA-processing factor 19 homolog 1 [K10599; EC 2.3.2.27]
* 8265906: ubiquitin-40S ribosomal protein S27a [K02977]
* 8266405: E3 ubiquitin-protein ligase COP1 [K10143; EC 2.3.2.27]
* 8266532: DNA damage-binding protein 1a isoform X1 [K10610]
* 8266541: ubiquitin-activating enzyme E1 1 [K03178; EC 6.2.1.45]
* 8267121: ubiquitin-conjugating enzyme E2 28 [K06689; EC 2.3.2.23]
* 8268074: SKP1-like protein 1A [K03094]
* 8268305: cell division cycle protein 27 homolog B isoform X1 [K03350]
* 8268629: E3 ubiquitin-protein ligase SINA-like 10 [K04506; EC 2.3.2.27]
* 8268639: ubiquitin-conjugating enzyme E2 28 [K06689; EC 2.3.2.23]
* 8269205: SUMO-activating enzyme subunit 1B-1 isoform X2 [K10684; EC 6.2.1.45]
* 8270661: F-box protein SKP2A [K03875]
* 8270717: uncharacterized protein LOC8270717 [K03873]
* 8270735: probable ubiquitin-conjugating enzyme E2 C isoform X1 [K06688; EC 2.3.2.23]
* 8270897: E3 ubiquitin-protein ligase DIS1 isoform X1 [K04506; EC 2.3.2.27]
* 8271101: anaphase-promoting complex subunit 6 isoform X1 [K03353]
* 8271239: probable E3 ubiquitin-protein ligase RZFP34 [K10144; EC 2.3.2.27]
* 8271553: constitutive photomorphogenesis protein 10 [K20217; EC 2.3.2.23]
* 8271591: NEDD8-activating enzyme E1 catalytic subunit [K10686; EC 6.2.1.64]
* 8272024: SKP1-like protein 1B [K03094]
* 8272354: cullin-1 [K03347]
* 8272429: E3 ubiquitin-protein ligase SINAT5 [K04506; EC 2.3.2.27]
* 8272495: protein FIZZY-RELATED 2 isoform X2 [K03364]
* 8273391: anaphase-promoting complex subunit 10 isoform X3 [K03357]
* 8273568: probable ubiquitin-conjugating enzyme E2 26 isoform X1 [K10581; EC 2.3.2.24]
* 8273681: E3 ubiquitin-protein ligase CHIP isoform X1 [K09561; EC 2.3.2.27]
* 8274335: ubiquitin-conjugating enzyme E2 20 [K06688; EC 2.3.2.23]
* 8274521: SKP1-like protein 4 [K03094]
* 8274703: SKP1-like protein 1B [K03094]
* 8274704: SKP1-like protein 1B [K03094]
* 8274871: E3 ubiquitin-protein ligase UPL7 isoform X1 [K10588; EC 2.3.2.26]
* 8274967: uncharacterized protein LOC8274967 isoform X1 [K03358]
* 8275041: ubiquitin-conjugating enzyme E2 22 [K10583; EC 2.3.2.23]
* 8275147: anaphase-promoting complex subunit 13 [K12456]
* 8275237: E3 ubiquitin-protein ligase RZFP34 [K10144; EC 2.3.2.27]
* 8275452: cell division cycle 20.2, cofactor of APC complex [K03363]
* 8275518: ubiquitin-conjugating enzyme E2 27 [K04649; EC 2.3.2.23]
* 8275785: probable ubiquitin-conjugating enzyme E2 18 [K10688; EC 2.3.2.23, 2.3.2.25]
* 8275946: E3 ubiquitin-protein ligase FANCL isoform X1 [K10606; EC 2.3.2.27]
* 8276474: ubiquitin-40S ribosomal protein S27a [K02977]
* 8276549: ubiquitin-conjugating enzyme E2-17 kDa [K06689; EC 2.3.2.23]
* 8277046: ubiquitin-conjugating enzyme E2 10 [K06689; EC 2.3.2.23]
* 8278015: anaphase-promoting complex subunit 5 isoform X2 [K03352]
* 8279121: probable ubiquitin-conjugating enzyme E2 16 [K10688; EC 2.3.2.23, 2.3.2.25]
* 8279507: probable ubiquitin-conjugating enzyme E2 24 isoform X1 [K10581; EC 2.3.2.24]
* 8280345: E3 ubiquitin-protein ligase UPL2 [K10592; EC 2.3.2.26]
* 8280550: ubiquitin-conjugating enzyme E2-23 kDa isoform X1 [K10576; EC 2.3.2.23]
* 8280662: ubiquitin-conjugating enzyme E2 D1 [K06689; EC 2.3.2.23]
* 8281168: RING-box protein 1a [K03868; EC 2.3.2.32]
* 8281267: probable ubiquitin conjugation factor E4 [K10597; EC 2.3.2.27]
* 8281837: anaphase-promoting complex subunit 2 isoform X1 [K03349]
* 8281879: ubiquitin-conjugating enzyme E2 7 [K10575; EC 2.3.2.23]
* 8282135: ubiquitin-conjugating enzyme E2 36 [K10580; EC 2.3.2.23]
* 8283061: cell division cycle 20.1, cofactor of APC complex [K03363]
* 8283078: ERAD-associated E3 ubiquitin-protein ligase HRD1B [K10601; EC 2.3.2.27]
* 8283368: peptidyl-prolyl cis-trans isomerase CYP65 isoform X1 [K10598; EC 5.2.1.8]
* 8283673: probable ubiquitin-conjugating enzyme E2 23 [K10581; EC 2.3.2.24]
* 8283826: E3 ubiquitin-protein ligase UPL4 [K10590; EC 2.3.2.26]
* 8283973: E3 ubiquitin-protein ligase RZFP34 [K10144; EC 2.3.2.27]
* 8284087: elongin-C [K03872]
* 8284331: SUMO-activating enzyme subunit 2 [K10685; EC 6.2.1.45]
* 8284731: ubiquitin-conjugating enzyme E2 34 [K04554; EC 2.3.2.23]
* 8285803: E3 ubiquitin-protein ligase SINAT2 isoform X1 [K04506; EC 2.3.2.27]
* 8286445: protein DAMAGED DNA-BINDING 2 [K10140]
* 8286859: E3 ubiquitin-protein ligase UPL1 isoform X1 [K10592; EC 2.3.2.26]
* 8287006: ubiquitin-conjugating enzyme E2 2 [K10573; EC 2.3.2.23]
* 8287175: E3 ubiquitin-protein ligase MIEL1 isoform X1 [K10144; EC 2.3.2.27]
* 8287405: ubiquitin-conjugating enzyme E2 4 [K10576; EC 2.3.2.23]
* 8287442: E4 SUMO-protein ligase PIAL1 isoform X1 [K04706; EC 2.3.2.-]
* 8287728: ubiquitin-conjugating enzyme E2 28 [K06689; EC 2.3.2.23]
* 8289042: ubiquitin-conjugating enzyme E2 4 isoform X2 [K10576; EC 2.3.2.23]
* 8289494: anaphase-promoting complex subunit 6 isoform X1 [K03353]
* 8289828: anaphase-promoting complex subunit 4 [K03351]

The pathway described above: Ubiquitin mediated proteolysis - Ricinus communis (castor bean)
KEGG pathway rcu04120
Class: Genetic Information Processing > Folding, sorting and degradation

Protein ubiquitination plays an important role in eukaryotic cellular processes. It mainly functions as a signal for 26S proteasome dependent protein degradation. The addition of ubiquitin to proteins being degraded is performed by a reaction cascade consisting of three enzymes, named E1 (ubiquitin activating enzyme), E2 (ubiquitin conjugating enzyme), and E3 (ubiquitin ligase). Each E3 has specificity to its substrate, or proteins to be targeted by ubiquitination. Many E3s are discovered in eukaryotes and they are classified into four types: HECT type, U-box type, single RING-finger type, and multi-subunit RING-finger type. Multi-subunit RING-finger E3s are exemplified by cullin-Rbx E3s and APC/C. They consist of a RING-finger-containing subunit (RBX1 or RBX2) that functions to bind E2s, a scaffold-like cullin molecule, adaptor proteins, and a target recognizing subunit that binds substrates.

Related pathways:
* Proteasome
